Drug metabolism - other enzymes - Oncorhynchus gorbuscha (pink salmon)
KEGG pathway ogo00983
Organism: Oncorhynchus gorbuscha (pink salmon) (Eukaryotes > Animals > Fishes > other Teleostei)
Projected from a reference pathway through KEGG orthologs, so not all of it need apply to this organism.
Class: Metabolism > Xenobiotics biodegradation and metabolism

Reactions
  Capecitabine (JAN/USP/INN) => 5'-Deoxy-5-fluorocytidine. Capecitabine + H2O <=> 5'-Deoxy-5-fluorocytidine + 1-Pentanol + CO2 (R08220, EC 3.1.1.1). Catalysed by carboxylesterase 2: ces2b (124035236).
  5'-Deoxy-5-fluorocytidine => Doxifluridine (JP19/INN). 5'-Deoxy-5-fluorocytidine + H2O <=> 5'-Deoxy-5-fluorouridine + Ammonia (R08221, EC 3.5.4.5). Catalysed by cytidine deaminase: 124014326, 124022837, 124031638, 124045999.
  Doxifluridine (JP19/INN) => Fluorouracil (JP19/USP/INN). 5'-Deoxy-5-fluorouridine + Orthophosphate <=> 5-FU + 5-Deoxyribose-1-phosphate (R08222, EC 2.4.2.4). Catalysed by thymidine phosphorylase: 124019713, 124019715.
  Fluorouracil (JP19/USP/INN) => 5,6-Dihydro-5-fluorouracil. 5-FU + NADPH + H+ <=> 5,6-Dihydro-5-fluorouracil + NADP+ (R08226, EC 1.3.1.2). Catalysed by dihydropyrimidine dehydrogenase (NADP+): 123991186, 124009398.
  5,6-Dihydro-5-fluorouracil => alpha-Fluoro-beta-ureidopropionic acid. 5,6-Dihydro-5-fluorouracil + H2O <=> alpha-Fluoro-beta-ureidopropionic acid (R08227, EC 3.5.2.2). Catalysed by dihydropyrimidinase: 124005899.
  alpha-Fluoro-beta-ureidopropionic acid => alpha-Fluoro-beta-alanine. alpha-Fluoro-beta-ureidopropionic acid + H2O <=> alpha-Fluoro-beta-alanine + CO2 + Ammonia (R08228, EC 3.5.1.6). Catalysed by beta-ureidopropionase: upb1 (124036176).
  Fluorouracil (JP19/USP/INN) <=> 5-Fluorouridine. 5-FU + alpha-D-Ribose 1-phosphate <=> 5-Fluorouridine + Orthophosphate (R08229, EC 2.4.2.3). Catalysed by uridine phosphorylase: upp1 (124019596), 124042186, 124043820.
  5-Fluorouridine => 5-Fluorouridine monophosphate. 5-Fluorouridine + ATP <=> 5-Fluorouridine monophosphate + ADP (R08232, EC 2.7.1.48). Catalysed by uridine kinase: si:ch211-243j20.2 (123995124), uck2a (123996685), uck2b (124009517), 124016616, 124032119, 124038049, uckl1b (124045606), uck1 (124047948).
  5-Fluorouridine monophosphate => 5-Fluorouridine diphosphate. ATP + 5-Fluorouridine monophosphate <=> ADP + 5-Fluorouridine diphosphate (R11891, EC 2.7.4.14). Catalysed by UMP-CMP kinase: 124009321.
  5-Fluorouridine diphosphate => 5-Fluorodeoxyuridine diphosphate. 5-Fluorodeoxyuridine diphosphate + Thioredoxin disulfide + H2O <=> 5-Fluorouridine diphosphate + Thioredoxin (R11893, EC 1.17.4.1). Catalysed by ribonucleoside-diphosphate reductase subunit M1: 123999969, 124009694; ribonucleoside-diphosphate reductase subunit M2: 123990611, 123994878, rrm2b (124043117).
  5-Fluorodeoxyuridine diphosphate => 5-Fluorodeoxyuridine triphosphate. ATP + 5-Fluorodeoxyuridine diphosphate <=> ADP + 5-Fluorodeoxyuridine triphosphate (R11895, EC 2.7.4.6). Catalysed by nucleoside-diphosphate kinase: nme6 (123995460), nme7 (123996034), 123998830, nme4 (124000276), 124000280, 124003606, 124015258, nme2a (124039282), 124048119.
  5-Fluorodeoxyuridine triphosphate => 5-Fluorodeoxyuridine monophosphate. 5-Fluorodeoxyuridine triphosphate + H2O <=> 5-Fluorodeoxyuridine monophosphate + Diphosphate (R11896, EC 3.6.1.23). Catalysed by dUTP diphosphatase: 124020946, 124033519, 124033522.
  5-Fluorodeoxyuridine monophosphate => 5-Fluorodeoxyuridine diphosphate. ATP + 5-Fluorodeoxyuridine monophosphate <=> ADP + 5-Fluorodeoxyuridine diphosphate (R11892, EC 2.7.4.14). Catalysed by UMP-CMP kinase: 124009321.
  5-Fluorouridine diphosphate => 5-Fluorouridine triphosphate. ATP + 5-Fluorouridine diphosphate <=> ADP + 5-Fluorouridine triphosphate (R11894, EC 2.7.4.6). Catalysed by nucleoside-diphosphate kinase: nme6, nme7, 123998830, nme4, 124000280, 124003606, 124015258, nme2a, 124048119.
  Fluorouracil (JP19/USP/INN) <=> Floxuridine (USP/INN). 5-FU + 2-Deoxy-D-ribose 1-phosphate <=> 5-Fluorodeoxyuridine + Orthophosphate (R08230, EC 2.4.2.4). Catalysed by thymidine phosphorylase: 124019713, 124019715.
  Floxuridine (USP/INN) => 5-Fluorodeoxyuridine monophosphate. 5-Fluorodeoxyuridine + ATP <=> 5-Fluorodeoxyuridine monophosphate + ADP (R08233, EC 2.7.1.21). Catalysed by thymidine kinase: tk1 (124020829), 124033848, 124035866.
  Fluorouracil (JP19/USP/INN) => 5-Fluorouridine monophosphate. 5-FU + 5-Phospho-alpha-D-ribose 1-diphosphate <=> 5-Fluorouridine monophosphate + Diphosphate (R08231, EC 2.4.2.10). Catalysed by uridine monophosphate synthetase: umps (124042077), 124043806.
  Mercaptopurine (INN) => 6-Thiourate. 6-Mercaptopurine + 2 H2O + 2 Oxygen <=> 6-Thiourate + 2 Hydrogen peroxide (R08235, EC 1.17.3.2). Catalysed by xanthine dehydrogenase/oxidase: xdh (124001236).
  Mercaptopurine (INN) => 6-Methylmercaptopurine. 6-Mercaptopurine + S-Adenosyl-L-methionine <=> 6-Methylmercaptopurine + S-Adenosyl-L-homocysteine (R08236, EC 2.1.1.67). Catalysed by thiopurine S-methyltransferase: 124042821.
  6-Thioinosine-5'-monophosphate => 6-Methylthiopurine 5'-monophosphate ribonucleotide. 6-Thioinosine-5'-monophosphate + S-Adenosyl-L-methionine <=> 6-Methylthiopurine 5'-monophosphate ribonucleotide + S-Adenosyl-L-homocysteine (R08239, EC 2.1.1.67). Catalysed by thiopurine S-methyltransferase: 124042821.
  6-Thioinosine-5'-monophosphate => 6-Thioxanthine 5'-monophosphate. 6-Thioinosine-5'-monophosphate + NAD+ + H2O <=> 6-Thioxanthine 5'-monophosphate + NADH + H+ (R08240, EC 1.1.1.205). Catalysed by IMP dehydrogenase: 123992631.
  6-Thioxanthine 5'-monophosphate => 6-Thioguanosine monophosphate. 6-Thioxanthine 5'-monophosphate + ATP + L-Glutamine + H2O <=> 6-Thioguanosine monophosphate + AMP + Diphosphate + L-Glutamate (R08244, EC 6.3.5.2). Catalysed by GMP synthase (glutamine-hydrolysing): 123992516, 124005146.
  6-Thioguanosine monophosphate => 6-Methylthioguanosine monophosphate. 6-Thioguanosine monophosphate + S-Adenosyl-L-methionine <=> 6-Methylthioguanosine monophosphate + S-Adenosyl-L-homocysteine (R08246, EC 2.1.1.67). Catalysed by thiopurine S-methyltransferase: 124042821.
  6-Mercaptopurine ribonucleoside triphosphate => 6-Thioinosine-5'-monophosphate. 6-Mercaptopurine ribonucleoside triphosphate + H2O <=> 6-Thioinosine-5'-monophosphate + Diphosphate (R08243, EC 3.6.1.66). Catalysed by XTP/dITP diphosphohydrolase: itpa (124037087).
  Isoniazid (JP19/USP/INN) => N-Acetylisoniazid. Acetyl-CoA + Isoniazid <=> CoA + N-Acetylisoniazid (R08248, EC 2.3.1.5). Catalysed by arylamine N-acetyltransferase: 124033090.
  Acetylhydrazine => N,N'-Diacetylhydrazine. Acetyl-CoA + Acetylhydrazine <=> CoA + N,N'-Diacetylhydrazine (R08250, EC 2.3.1.5). Catalysed by arylamine N-acetyltransferase: 124033090.
  Hydrazine => Acetylhydrazine. Acetyl-CoA + Hydrazine <=> CoA + Acetylhydrazine (R11902, EC 2.3.1.5). Catalysed by arylamine N-acetyltransferase: 124033090.
  Hepatotoxins => R-S-Glutathione. Hepatotoxins + Glutathione <=> R-S-Glutathione (R11905, EC 2.5.1.18). Catalysed by glutathione S-transferase: mgst2 (123993389), mgst3b (124001589), 124009707, 124016658, 124020209, 124020210, 124020212, 124020217, 124020815, gstt1a (124033356), gstt2 (124036030), 124038257, 124038413, 124040360, 124041706, gstr (124043131), 124043306, 124045471; glutathione S-transferase P: 123993532, 124010995, 124011086.
  Irinotecan (INN) => SN-38. Irinotecan + H2O <=> SN-38 + 1,4'-Bipiperidine-1'-carboxylic acid (R08255, EC 3.1.1.1). Catalysed by carboxylesterase 2: ces2b.
  SN-38 => SN38 glucuronide. SN-38 + UDP-glucuronate <=> SN38 glucuronide + UDP (R08259, EC 2.4.1.17). Catalysed by glucuronosyltransferase: 123998832, 123999467, ugt5g2 (124007241), 124008565, 124013947, 124015489, 124015499, 124032031, 124033802, 124033803, 124034461, 124034462, 124035066, 124035781, 124039804, 124042213, 124042779, 124044094, 124045798, 124048443.
  SN38 glucuronide => SN-38. SN38 glucuronide + H2O <=> SN-38 + D-Glucuronate (R08260, EC 3.2.1.31). Catalysed by beta-glucuronidase: 123999507, 124014924.
  NPC => SN-38. NPC + H2O <=> SN-38 + 4-Amino-1-piperidinecarboxylic acid (R08258, EC 3.1.1.1). Catalysed by carboxylesterase 2: ces2b.
